Organism: Lotus japonicus
Source: MapMan bin assignment (PLAZA 5.0)

Component ARP4 (1):
Lj2g0020115

Component YAF9 (2):
Lj2g0002663, Lj3g0003371

Recruitment factor component SWC4 (3):
Lj1g0001654, Lj1g0004326, Lj5g0012537

MapMan bin: Chromatin organisation > post-translational histone modification > histone acetylation > NuA4 histone acetyltransferase complex > module shared with NuA4/SWR1 complexes
Identifier: 12.3.1.1.5
Parent bin: Chromatin organisation > post-translational histone modification > histone acetylation > NuA4 histone acetyltransferase complex
Child terms with annotated genes: Chromatin organisation > post-translational histone modification > histone acetylation > NuA4 histone acetyltransferase complex > module shared with NuA4/SWR1 complexes > component ARP4 (1); Chromatin organisation > post-translational histone modification > histone acetylation > NuA4 histone acetyltransferase complex > module shared with NuA4/SWR1 complexes > component YAF9 (2); Chromatin organisation > post-translational histone modification > histone acetylation > NuA4 histone acetyltransferase complex > module shared with NuA4/SWR1 complexes > recruitment factor component SWC4 (3)
